Fatty acid biosynthesis in Kriegella aquimaris

Class: Lipid metabolism. Proteins placed by automatic annotation (unreviewed entries).

Member: beta-ketoacyl-[acyl-carrier-protein] synthase III (EC 2.3.1.180). Genes: fabH (SAMN04488514_10260, A0A1G9LGM5), fabH (SAMN04488514_115101, A0A1G9WHU3)
  malonyl-[ACP] + acetyl-CoA + H(+) = 3-oxobutanoyl-[ACP] + CO2 + CoA [RHEA:12080]
Member: 3-oxoacyl-[acyl-carrier-protein] reductase (EC 1.1.1.100). Genes: SAMN04488514_101323 (A0A1G9IXN4)
  a (3R)-hydroxyacyl-[ACP] + NADP(+) = a 3-oxoacyl-[ACP] + NADPH + H(+) [RHEA:17397]
Member: beta-ketoacyl-[acyl-carrier-protein] synthase I (EC 2.3.1.41); beta-ketoacyl-[acyl-carrier-protein] synthase II (EC 2.3.1.179). Genes: SAMN04488514_102157 (A0A1G9LQA3), SAMN04488514_10612 (A0A1G9R7F7)
  a fatty acyl-[ACP] + malonyl-[ACP] + H(+) = a 3-oxoacyl-[ACP] + holo-[ACP] + CO2 [RHEA:22836]
  (9Z)-hexadecenoyl-[ACP] + malonyl-[ACP] + H(+) = 3-oxo-(11Z)-octadecenoyl-[ACP] + holo-[ACP] + CO2 [RHEA:55040]
Other members. Genes: SAMN04488514_10261 (A0A1G9LGY1), acpP (SAMN04488514_102156, A0A1G9LNV4), acpP (SAMN04488514_108108, A0A1G9SUN4)
